# Ribosome - Streptomyces avermitilis
KEGG pathway sma03010
Organism: Streptomyces avermitilis (Prokaryotes > Bacteria > Actinomycetota > Streptomyces)
Projected from a reference pathway through KEGG orthologs, so not all of it need apply to this organism.
Class: Genetic Information Processing > Translation

Genes:
* rpmE1 (SAVERM_1572): putative ribosomal protein L31 [K02909]
* rpsO (SAVERM_2524): putative ribosomal protein S15 [K02956]
* rpsB (SAVERM_2627): putative ribosomal protein S2 [K02967]
* rplS (SAVERM_2640): putative ribosomal protein L19 [K02884]
* rpsP (SAVERM_2644): putative ribosomal protein S16 [K02959]
* rpmF (SAVERM_2666): putative ribosomal protein L32 [K02911]
* rpmB1 (SAVERM_2675): putative ribosomal protein L28 [K02902]
* rpmE2 (SAVERM_2913): putative ribosomal protein L31 [K02909]
* rplY (SAVERM_3563): putative ribosomal protein L25 [K02897]
* rplI (SAVERM_4286): putative ribosomal protein L9 [K02939]
* rpsR1 (SAVERM_4287): putative ribosomal protein S18 [K02963]
* rpsF (SAVERM_4289): putative ribosomal protein S6 [K02990]
* rpmH (SAVERM_4315): putative ribosomal protein L34 [K02914]
* rpsN2 (SAVERM_4641): putative ribosomal protein S14 [K02954]
* rpmB2 (SAVERM_4642): putative ribosomal protein L28 [K02902]
* rpmG1 (SAVERM_4643): putative ribosomal protein L33 [K02913]
* rpmE3 (SAVERM_4644): putative ribosomal protein L31 [K02909]
* rpsR2 (SAVERM_4646): putative ribosomal protein S18 [K02963]
* rpmG2 (SAVERM_4900): putative ribosomal protein L33 [K02913]
* rplK (SAVERM_4910): putative ribosomal protein L11 [K02867]
* rplA (SAVERM_4911): putative ribosomal protein L1 [K02863]
* rplJ (SAVERM_4912): putative ribosomal protein L10 [K02864]
* rplL (SAVERM_4913): putative ribosomal protein L7/L12 [K02935]
* rpsL (SAVERM_4917): ribosomal protein S12 [K02950]
* rpsG (SAVERM_4918): putative ribosomal protein S7 [K02992]
* rpsJ (SAVERM_4925): putative ribosomal protein S10 [K02946]
* rplC (SAVERM_4926): putative ribosomal protein L3 [K02906]
* rplD (SAVERM_4927): putative ribosomal protein L4 [K02926]
* rplW (SAVERM_4928): putative ribosomal protein L23 [K02892]
* rplB (SAVERM_4929): putative ribosomal protein L2 [K02886]
* rpsS (SAVERM_4930): putative ribosomal protein S19 [K02965]
* rplV (SAVERM_4931): putative ribosomal protein L22 [K02890]
* rpsC (SAVERM_4932): putative ribosomal protein S3 [K02982]
* rplP (SAVERM_4933): putative ribosomal protein L16 [K02878]
* rpmC (SAVERM_4934): putative ribosomal protein L29 [K02904]
* rpsQ (SAVERM_4935): putative ribosomal protein S17 [K02961]
* rplN (SAVERM_4936): putative ribosomal protein L14 [K02874]
* rplX (SAVERM_4937): putative ribosomal protein L24 [K02895]
* rplE (SAVERM_4938): putative ribosomal protein L5 [K02931]
* rpsN1 (SAVERM_4939): putative ribosomal protein S14 [K02954]
* rpsH (SAVERM_4940): putative ribosomal protein S8 [K02994]
* rplF (SAVERM_4941): putative ribosomal protein L6 [K02933]
* rplR (SAVERM_4942): putative ribosomal protein L18 [K02881]
* rpsE (SAVERM_4943): putative ribosomal protein S5 [K02988]
* rpmD (SAVERM_4944): putative ribosomal protein L30 [K02907]
* rplO (SAVERM_4945): putative ribosomal protein L15 [K02876]
* rpmJ (SAVERM_4950): putative ribosomal protein L36 [K02919]
* rpsM (SAVERM_4951): putative ribosomal protein S13 [K02952]
* rpsK (SAVERM_4952): putative ribosomal protein S11 [K02948]
* rplQ (SAVERM_4954): putative ribosomal protein L17 [K02879]
* rplM (SAVERM_4957): putative ribosomal protein L13 [K02871]
* rpsI (SAVERM_4958): putative ribosomal protein S9 [K02996]
* rplU (SAVERM_5467): putative ribosomal protein L21 [K02888]
* rpmA (SAVERM_5468): putative ribosomal protein L27 [K02899]
* rpsT (SAVERM_5560): putative ribosomal protein S20 [K02968]
* rpsA (SAVERM_6233): putative ribosomal protein S1 [K02945]
* rpmI (SAVERM_6738): putative ribosomal protein L35 [K02916]
* rplT (SAVERM_6739): putative ribosomal protein L20 [K02887]
* rpsD (SAVERM_6847): putative ribosomal protein S4 [K02986]
* rrnA3 (SAVERM_r1): 5S ribosomal RNA [K01985]
* rrnD1 (SAVERM_r10): 16S ribosomal RNA [K01977]
* rrnD2 (SAVERM_r11): 23S ribosomal RNA [K01980]
* rrnD3 (SAVERM_r12): 5S ribosomal RNA [K01985]
* rrnE1 (SAVERM_r13): 16S ribosomal RNA [K01977]
* rrnE2 (SAVERM_r14): 23S ribosomal RNA [K01980]
* rrnE3 (SAVERM_r15): 5S ribosomal RNA [K01985]
* rrnF1 (SAVERM_r16): 16S ribosomal RNA [K01977]
* rrnF2 (SAVERM_r17): 23S ribosomal RNA [K01980]
* rrnF3 (SAVERM_r18): 5S ribosomal RNA [K01985]
* rrnA2 (SAVERM_r2): 23S ribosomal RNA [K01980]
* rrnA1 (SAVERM_r3): 16S ribosomal RNA [K01977]
* rrnB3 (SAVERM_r4): 5S ribosomal RNA [K01985]
* rrnB2 (SAVERM_r5): 23S ribosomal RNA [K01980]
* rrnB1 (SAVERM_r6): 16S ribosomal RNA [K01977]
* rrnC1 (SAVERM_r7): 16S ribosomal RNA [K01977]
* rrnC2 (SAVERM_r8): 23S ribosomal RNA [K01980]
* rrnC3 (SAVERM_r9): 5S ribosomal RNA [K01985]
